One subsystem of EMBL GEMs Arthrobacter globiformis NBRC 12137, a genome-scale metabolic model of Arthrobacter globiformis NBRC 12137: 5 reactions and 2 genes.
The model file names no subsystems; reactions are grouped by the subsystem or pathway that their identifiers have in BiGG, VMH, KEGG or MetaCyc, so a group may be only a fragment of its pathway.

1. DCPDPS
   Farnesyl diphosphate + 7 Isopentenyl diphosphate => 7 Diphosphate + (E,E,E,E,E,E,E,Z,Z) Decaprenyl diphosphate  (cytosol)

2. UDPDPS2
   Isopentenyl diphosphate + (E,E,E,E,E,E,E,Z,Z) Decaprenyl diphosphate => Diphosphate + Undecaprenyl diphosphate  (cytosol)
   Genes: ARGLB_RS07780

3. Decaprenyl synthase, EC 2.5.1.91
   Farnesyl diphosphate + 7 Isopentenyl diphosphate => 7 Diphosphate + All trans Decaprenyl diphosphate  (cytosol)

4. Undecaprenyl-diphosphate synthase
   Isopentenyl diphosphate + All trans Decaprenyl diphosphate => Diphosphate + Undecaprenyl diphosphate  (cytosol)
   Genes: ARGLB_RS07780

5. 2C-methyl-D-erythritol 2,4 cyclodiphosphate dehydratase
   2-C-methyl-D-erythritol 2,4-cyclodiphosphate + H+ => 1-hydroxy-2-methyl-2-(E)-butenyl 4-diphosphate + H2O  (cytosol)
   Genes: ispG

Genes: ispG, ARGLB_RS07780

Subsystem: Polyprenyl Metabolism